Fatty acid metabolism in Ibidorhyncha struthersii

Class: Lipid metabolism. Proteins placed by automatic annotation (unreviewed entries).

Other members. Genes: Tmem189 (IBISTR_R06368, A0A7K7TQ95)
